GDP-alpha-D-mannose biosynthesis in Pseudogymnoascus verrucosus

Class: Nucleotide-sugar biosynthesis. Proteins placed by automatic annotation (unreviewed entries).

Sub-pathway: alpha-D-mannose 1-phosphate from D-fructose 6-phosphate
Step 1 of 2: mannose-6-phosphate isomerase (EC 5.3.1.8). Genes: VE01_06947 (A0A1B8GE71), PMI1 (VE01_01221, A0A1B8GXM0)
  D-mannose 6-phosphate = D-fructose 6-phosphate [RHEA:12356]
Step 2 of 2: phosphomannomutase (EC 5.4.2.8). Genes: SEC53 (VE01_08773, A0A1B8GC43)
  alpha-D-mannose 1-phosphate = D-mannose 6-phosphate [RHEA:11140]

Sub-pathway: GDP-alpha-D-mannose from alpha-D-mannose 1-phosphate (GTP route)
Step 1 of 1: mannose-1-phosphate guanylyltransferase (EC 2.7.7.13). Genes: MPG1 (VE01_05616, A0A1B8GKV2)
  alpha-D-mannose 1-phosphate + GTP + H(+) = GDP-alpha-D-mannose + diphosphate [RHEA:15229]

Not placed at a step:
Other members. Genes: VE01_07303 (A0A1B8GGW2)
